Drug metabolism - other enzymes in unclassified Clostridiales 6 (metagenomic species pangenome msp_0492)
Subsystem of Gut microbiome atlas model msp_0492, a genome-scale metabolic model of unclassified Clostridiales 6 (metagenomic species pangenome msp_0492). It holds 11 reactions.
The model file names no subsystems; reactions are grouped by the subsystem or pathway that their identifiers have in BiGG, VMH, KEGG or MetaCyc, so a group may be only a fragment of its pathway.

reaction | equation | compartment | EC | gene rule | PMID
rxn11749: 5'-deoxy-5-fluorocytidine aminohydrolase | NH3 + Doxifluridine => H2O + H+ + 5'-Deoxy-5-fluorocytidine | cytosol | 3.5.4.5 | - | -
rxn11755: 5,6-dihydro-5-fluorouracil amidohydrolase | H2O + 5-Fluorodihydrouracil => H+ + 2-Fluoro-3-ureidopropionic acid | cytosol | 3.5.2.2 | - | -
rxn11756: alpha-fluoro-beta-ureidopropionic acid amidohydrolase | H2O + 2 H+ + 2-Fluoro-3-ureidopropionic acid => CO2 + NH3 + alpha-Fluoro-beta-alanine | cytosol | 3.5.1.6 | - | -
rxn11757: 5-fluorouridine:phosphate alpha-D-ribosyltransferase | Ribose 1-phosphate + 5-FU <=> Phosphate + H+ + 5-Fluorouridine | cytosol | 2.4.2.3 | - | -
rxn11760: ATP:5-fluorouridine 5'-phosphotransferase | ATP + 5-Fluorouridine <=> ADP + 5-Fluorouridine monophosphate | cytosol | 2.7.1.48 | - | -
rxn11759: 5-fluorouridine monophosphate:diphosphate | PRPP + 5-FU => PPi + 5-Fluorouridine monophosphate | cytosol | 2.4.2.10 | - | -
rxn11765: 6-thioinosine 5'-monophosphate:diphosphate | PRPP + Mercaptopurine <=> PPi + 6-Thioinosine 5'-monophosphate | cytosol | 2.4.2.8 | - | -
rxn11768: 6-thioinosine 5'-monophosphate:NAD+ oxidoreductase | H2O + NAD + 6-Thioinosine 5'-monophosphate <=> NADH + H+ + 6-Thioxanthine 5'-monophosphate | cytosol | 1.1.1.205 | - | -
rxn11766: 6-methylthiopurine 5'-monophosphate ribonucleotide:diphosphate | PRPP + 6-Methylmercaptopurine => PPi + 6-Methylthioinosine-5'-monophosphate | cytosol | 2.4.2.8 | - | -
rxn11773: 6-thioguanosine monophosphate:diphosphate | PRPP + Thioguanine <=> PPi + 6-Thioguanosine monophosphate | cytosol | 2.4.2.8 | - | -
rxn11772: 6-thioxanthine 5'-monophosphate:L-glutamine amido-ligase | PPi + AMP + L-Glutamate + H+ + 6-Thioguanosine monophosphate => H2O + ATP + L-Glutamine + 6-Thioxanthine 5'-monophosphate | cytosol | 6.3.5.2 | - | -